Organism: Triticum aestivum
Source: PlantRegMap (part 2 of 2)

Genes with the motif in their promoter, continued:
Traes_3AL_DC83C08FE, Traes_3AL_DD9C68EE7, Traes_3AL_E0988D8C2, Traes_3AL_E3BF20F0D, Traes_3AL_E8BD6EF9B, Traes_3AL_E98A62CD4, Traes_3AL_E98A62CD41, Traes_3AL_F4F2A3154, Traes_3AS_03619C77C1, Traes_3AS_19984103A, Traes_3AS_1C08C0DD1, Traes_3AS_369371CF7, Traes_3AS_4F5A9DEAB, Traes_3AS_54F9C6B83, Traes_3AS_6205B0C3A, Traes_3AS_76DE756BE, Traes_3AS_8969E90D0, Traes_3AS_8C75D0FDA, Traes_3AS_B4247C855, Traes_3AS_BCF1DC642, Traes_3AS_BF0DE4B3D, Traes_3AS_C1830DBAE, Traes_3AS_CA2761AA2, Traes_3AS_CD1BB221B, Traes_3AS_D2DB116A9,
Traes_3AS_EB8331940, Traes_3AS_F43D73F09, Traes_3AS_F5D3E0CC5, Traes_3B_1B0A78EC4, Traes_3B_1B6B31737, Traes_3B_1F0EDAD3F, Traes_3B_240939BBF, Traes_3B_2B45A100D, Traes_3B_2B47B5232, Traes_3B_3D9440ED8, Traes_3B_3F0ACA839, Traes_3B_462F915B7, Traes_3B_46779721A, Traes_3B_4C2399417, Traes_3B_4E237D489, Traes_3B_597AD2CBA, Traes_3B_60A84CC91, Traes_3B_673A3A22E, Traes_3B_67FEFCB2E, Traes_3B_6B929CED6, Traes_3B_6FBC4039B, Traes_3B_7D50A0CAE, Traes_3B_915FE8493, Traes_3B_92BB4A757, Traes_3B_990298FF5,
Traes_3B_9CC748276, Traes_3B_9E7E1D536, Traes_3B_AFE045614, Traes_3B_B84D5E326, Traes_3B_C1F14B1D81, Traes_3B_C3CA8A407, Traes_3B_C6CE9BB4D, Traes_3B_CA74A37EC, Traes_3B_DCC44A0F4, Traes_3B_E2D28E6A4, Traes_3B_E3E03BA12, Traes_3DL_2BE4576D2, Traes_3DL_433E8E679, Traes_3DL_542514A64, Traes_3DL_5C0BC5611, Traes_3DL_613DF9009, Traes_3DL_63DC25D4F, Traes_3DL_67B0AAC93, Traes_3DL_68A78357D, Traes_3DL_69A819E9E, Traes_3DL_6BFD464C6, Traes_3DL_7122B82C2, Traes_3DL_744524CC5, Traes_3DL_81EA79193, Traes_3DL_8BF4CA80A,
Traes_3DL_8BF4CA80A1, Traes_3DL_96D110879, Traes_3DL_999B0A78A, Traes_3DL_A515D882E, Traes_3DL_AA7D33342, Traes_3DL_B1E3D279A, Traes_3DL_BEA7AEA81, Traes_3DL_F39C47195, Traes_3DS_1DD887304, Traes_3DS_33FDB1116, Traes_3DS_5444ADA18, Traes_3DS_63C1C25E6, Traes_3DS_711704336, Traes_3DS_744CCCB61, Traes_3DS_A0676BAEA, Traes_3DS_C74F56379, Traes_3DS_D93005A86, Traes_3DS_F422CC032, Traes_3DS_F9BE0A5A3, Traes_4AL_001CD0D65, Traes_4AL_02072D986, Traes_4AL_060131441, Traes_4AL_096D26391, Traes_4AL_0B09AAAC7, Traes_4AL_112950ABE,
Traes_4AL_15A19D331, Traes_4AL_1794294B0, Traes_4AL_1AA2E495B, Traes_4AL_1E66EF4F7, Traes_4AL_204A89949, Traes_4AL_214F5122D, Traes_4AL_287B5D344, Traes_4AL_39EBA159D, Traes_4AL_3B05D8EC6, Traes_4AL_44F8B7457, Traes_4AL_4846D53C9, Traes_4AL_49D44D3BE, Traes_4AL_53EED1B26, Traes_4AL_54EB84FD0, Traes_4AL_5EEE14520, Traes_4AL_631CCA6F0, Traes_4AL_7260266D0, Traes_4AL_72ECC7747, Traes_4AL_7742FFD9E, Traes_4AL_7A841CAD2, Traes_4AL_7AD093970, Traes_4AL_7C6CAB5FF, Traes_4AL_7CC1A63D3, Traes_4AL_7D3A285E4, Traes_4AL_81AAFD885,
Traes_4AL_81EF65E93, Traes_4AL_8261340A1, Traes_4AL_860317227, Traes_4AL_8D575A6C4, Traes_4AL_916C10D30, Traes_4AL_949964316, Traes_4AL_95B0D2082, Traes_4AL_A063268BE, Traes_4AL_A0F5C538C, Traes_4AL_A10225940, Traes_4AL_A21C27BCB, Traes_4AL_A710BA481, Traes_4AL_A7892B623, Traes_4AL_A7BA1F61B, Traes_4AL_B0B1A06D3, Traes_4AL_B88891C7A, Traes_4AL_BE200647B, Traes_4AL_C3D8FBC06, Traes_4AL_C76DABBD9, Traes_4AL_CB8D23679, Traes_4AL_CC08ED5AD, Traes_4AL_CC08ED5AD1, Traes_4AL_CC3151C70, Traes_4AL_D5A87654A, Traes_4AL_D69FD94CA,
Traes_4AL_D6B61EC76, Traes_4AL_D82814849, Traes_4AL_DA4353501, Traes_4AL_DDA45F040, Traes_4AL_DDA45F0401, Traes_4AL_DF55853C2, Traes_4AL_E042B988F, Traes_4AL_E7FE8D6BE, Traes_4AL_F00707FAF, Traes_4AL_F23E707CB, Traes_4AL_F52F9F1BE, Traes_4AL_F76A240AC, Traes_4AL_FE06DB978, Traes_4AL_FE06DB9781, Traes_4AL_FFF29DF6B, Traes_4AS_0043097E5, Traes_4AS_04A61C4AF, Traes_4AS_1E6024CAD, Traes_4AS_1E6024CAD1, Traes_4AS_25854CBC8, Traes_4AS_276C3C522, Traes_4AS_27D390988, Traes_4AS_2BDA1260C, Traes_4AS_2D14000EC, Traes_4AS_30E426CCC,
Traes_4AS_3A59B23B6, Traes_4AS_3E6A230A6, Traes_4AS_45B416B25, Traes_4AS_4B236E907, Traes_4AS_4C8DE9079, Traes_4AS_4EA16E347, Traes_4AS_4FE01FBA7, Traes_4AS_58DE58B00, Traes_4AS_58DE58B001, Traes_4AS_5C12E744E, Traes_4AS_6127A14BD, Traes_4AS_636DF8B4C, Traes_4AS_6875248F8, Traes_4AS_6E6C9CC37, Traes_4AS_71D646704, Traes_4AS_749EC4A61, Traes_4AS_794263F92, Traes_4AS_7E836A0E2, Traes_4AS_7FAF13F3B, Traes_4AS_802FC366E, Traes_4AS_80C28495A, Traes_4AS_85117AA8B, Traes_4AS_85A2DD5D9, Traes_4AS_8ABAC399B, Traes_4AS_8BC8CEB0B,
Traes_4AS_8D6311711, Traes_4AS_94D7A563D, Traes_4AS_9662391A9, Traes_4AS_9F4E1225F, Traes_4AS_A113A90A5, Traes_4AS_A31F05466, Traes_4AS_A322DBCB0, Traes_4AS_AA4529E24, Traes_4AS_B1DE7ABF8, Traes_4AS_BEE2DCB1B, Traes_4AS_D763D08C2, Traes_4AS_D9959802D, Traes_4AS_DA0EDA77E, Traes_4AS_DA5F6C1B9, Traes_4AS_DD16F89E7, Traes_4AS_DE45C79E5, Traes_4AS_DEFEE6768, Traes_4AS_E3238CBB7, Traes_4AS_E60095431, Traes_4AS_E762593AD1, Traes_4AS_F1F72C66C, Traes_4AS_F7C734D2D, Traes_4AS_FA04716B5, Traes_4AS_FA3D49516, Traes_4AS_FB7A0808F,
Traes_4AS_FDD6FE22B, Traes_4BL_003FD0FCD, Traes_4BL_06A5A44F7, Traes_4BL_0C0D8BFBC, Traes_4BL_0C0D8BFBC1, Traes_4BL_12628E523, Traes_4BL_16A868FF7, Traes_4BL_18F96F08A, Traes_4BL_1A59E90E2, Traes_4BL_1B824E6A2, Traes_4BL_2EA94D721, Traes_4BL_32A43FBB2, Traes_4BL_32F50466D, Traes_4BL_3815E449F, Traes_4BL_3874C14AB, Traes_4BL_3CB948310, Traes_4BL_3D0E1BAEA, Traes_4BL_40A970E2C, Traes_4BL_44010E331, Traes_4BL_44AB1802E, Traes_4BL_48EFAA305, Traes_4BL_4DB9F4DFF, Traes_4BL_4DEB2B701, Traes_4BL_4F2786490, Traes_4BL_55C73D353,
Traes_4BL_5B2505EEF, Traes_4BL_62690C83A, Traes_4BL_64CA7E17F, Traes_4BL_664A41517, Traes_4BL_673C68118, Traes_4BL_6CBFA2771, Traes_4BL_6D4C892E4, Traes_4BL_6FF6D8068, Traes_4BL_71DC6F8EA, Traes_4BL_7305AF9C1, Traes_4BL_760143D11, Traes_4BL_77E476FB6, Traes_4BL_7A4650881, Traes_4BL_7ABC19E19, Traes_4BL_7D2409065, Traes_4BL_7F70E06E1, Traes_4BL_87898EF49, Traes_4BL_90C56578D, Traes_4BL_9143AD1A4, Traes_4BL_9DCECEEEE, Traes_4BL_A2B32FCEE, Traes_4BL_A33273FF8, Traes_4BL_A45693D2E, Traes_4BL_BB866FD7D, Traes_4BL_BBD458691,
Traes_4BL_BC43D1D05, Traes_4BL_BD7372CCD, Traes_4BL_BD7A8D9E1, Traes_4BL_C3ABD0761, Traes_4BL_C9595C3D8, Traes_4BL_CC848A2F6, Traes_4BL_D6FE75715, Traes_4BL_DA589CFD7, Traes_4BL_DC4681BD8, Traes_4BL_E613734C0, Traes_4BL_F4C2C6B29, Traes_4BL_F51BD6B41, Traes_4BL_F7D08B460, Traes_4BL_FA7EB1648, Traes_4BL_FB935AD6C, Traes_4BS_013AC580B, Traes_4BS_02C28E638, Traes_4BS_083437E0B, Traes_4BS_0EFD1120D, Traes_4BS_1207AFDD0, Traes_4BS_1353DC700, Traes_4BS_15660A515, Traes_4BS_180FFCDDF, Traes_4BS_1F1DD916C, Traes_4BS_1F365B23B,
Traes_4BS_1F6078E0C, Traes_4BS_228F4828C, Traes_4BS_2410AF6D9, Traes_4BS_2A8F50518, Traes_4BS_2C8D59BE2, Traes_4BS_2C9A6BA36, Traes_4BS_2E59103D0, Traes_4BS_3409CDE1E, Traes_4BS_4C93C1E27, Traes_4BS_4DB5737A6, Traes_4BS_5419B1DE7, Traes_4BS_718B422BF, Traes_4BS_73F83F708, Traes_4BS_7B0B44BCE, Traes_4BS_7D6136FEC, Traes_4BS_7D68271D6, Traes_4BS_829218458, Traes_4BS_8EC907B13, Traes_4BS_97B8F7D82, Traes_4BS_9B0243EEA, Traes_4BS_9DB7DC375, Traes_4BS_A3CD816EA, Traes_4BS_A64DC0FAD, Traes_4BS_ACFFEDC35, Traes_4BS_B03DE0CDA,
Traes_4BS_B828FAD30, Traes_4BS_B9358BF51, Traes_4BS_BDBF7FABE, Traes_4BS_C330847D8, Traes_4BS_C374C01C2, Traes_4BS_CA0F01ABD, Traes_4BS_CA5BAEA4C, Traes_4BS_CBF2E5CD4, Traes_4BS_CF10E79D3, Traes_4BS_D0A3A08A01, Traes_4BS_D101406C0, Traes_4BS_D210D5E07, Traes_4BS_DD10197D5, Traes_4BS_DE930BF2E, Traes_4BS_DF56DF2AF, Traes_4BS_E40B9CFCA, Traes_4BS_EA350C5BC, Traes_4BS_F1E3E59FF, Traes_4BS_F49948B7B, Traes_4BS_F6214FD47, Traes_4BS_F6EE1E42D, Traes_4DL_01D4F574A, Traes_4DL_0591F701C, Traes_4DL_08575C185, Traes_4DL_0913AEE2D,
Traes_4DL_0931069C2, Traes_4DL_093B79884, Traes_4DL_0C9B29739, Traes_4DL_122193BA9, Traes_4DL_1C83E15D3, Traes_4DL_1F6170CB9, Traes_4DL_32718AB6C, Traes_4DL_32718AB6C1, Traes_4DL_33B9DD921, Traes_4DL_370A59EFC, Traes_4DL_390017592, Traes_4DL_42B14A244, Traes_4DL_441EC23DF, Traes_4DL_47EDB60E0, Traes_4DL_4972F5748, Traes_4DL_4FC0D4B27, Traes_4DL_665E6EA10, Traes_4DL_6787E0674, Traes_4DL_6CA7BA51C, Traes_4DL_72566DB8B, Traes_4DL_7B3C253CC, Traes_4DL_7C74E07E7, Traes_4DL_7C8234BD1, Traes_4DL_7F3B9550D, Traes_4DL_85939BE5A,
Traes_4DL_879C8557D, Traes_4DL_88765CA98, Traes_4DL_88D16B079, Traes_4DL_8CE055F15, Traes_4DL_924E90271, Traes_4DL_96F639C33, Traes_4DL_993055B9D, Traes_4DL_9AA437861, Traes_4DL_A375C6AF9, Traes_4DL_A6EB59368, Traes_4DL_A71DABDBB, Traes_4DL_A84FCBEF8, Traes_4DL_AE5093871, Traes_4DL_AFCE2579B, Traes_4DL_B479BC4F8, Traes_4DL_B4CBFD6B4, Traes_4DL_BBA5E7BFC, Traes_4DL_C0308A8AD, Traes_4DL_D12504B88, Traes_4DL_D983ADA3C, Traes_4DL_DE7774064, Traes_4DL_E3CDAB32B, Traes_4DL_E496F12BB, Traes_4DL_E4CF2BFBC, Traes_4DL_E9ACD7FEE,
Traes_4DL_EE41B3B56, Traes_4DL_F3058B05B, Traes_4DL_F8222D880, Traes_4DL_F8980B1D2, Traes_4DL_FB6118C7E, Traes_4DL_FB8B5AAEB, Traes_4DL_FBB37069E, Traes_4DL_FE62796BF, Traes_4DS_033958E87, Traes_4DS_07D1F5A05, Traes_4DS_08BEA1CD61, Traes_4DS_0DBAA55AF, Traes_4DS_14D2B9829, Traes_4DS_16D2FE764, Traes_4DS_27FDAFBCC, Traes_4DS_282F40A4B1, Traes_4DS_36B1E14CB, Traes_4DS_3F0E500E4, Traes_4DS_416FE1CB7, Traes_4DS_429FC4B42, Traes_4DS_429FC4B421, Traes_4DS_477CA2A2F, Traes_4DS_5682875B0, Traes_4DS_572E9FD88, Traes_4DS_5C97A5F91,
Traes_4DS_5E78BC0FF, Traes_4DS_60E7A8D88, Traes_4DS_700213C0B, Traes_4DS_71B447B86, Traes_4DS_90293F30B, Traes_4DS_91A5E7AD9, Traes_4DS_9A9D9B5EC, Traes_4DS_9C0F8BA25, Traes_4DS_9CA298BD2, Traes_4DS_9CF192BED, Traes_4DS_A0680809B, Traes_4DS_A06B028FC, Traes_4DS_AD329AE27, Traes_4DS_AF255CEF6, Traes_4DS_BA92132AD, Traes_4DS_BD5B2D3CB, Traes_4DS_C27600AE9, Traes_4DS_CF33AFFF6, Traes_4DS_D196094A6, Traes_4DS_D35270681, Traes_4DS_D3834A8D2, Traes_4DS_D522A4EC1, Traes_4DS_D5E1280B8, Traes_4DS_DAAEEC698, Traes_4DS_F5A30F605,
Traes_5AL_0529A9BB0, Traes_5AL_19AEFF52D, Traes_5AL_1B724E174, Traes_5AL_1F7681FE3, Traes_5AL_25728F60F, Traes_5AL_4E0CF9929, Traes_5AL_4E7E53DF3, Traes_5AL_50C8CFDA7, Traes_5AL_5B357EA90, Traes_5AL_6229FA837, Traes_5AL_669973CCB, Traes_5AL_7102B2151, Traes_5AL_7AF7E4153, Traes_5AL_7C768531B, Traes_5AL_89A09BC1B, Traes_5AL_914146A60, Traes_5AL_9804F289F, Traes_5AL_A0BDD061D, Traes_5AL_B3B75CEAC, Traes_5AL_BA3074F36, Traes_5AL_C374DDEAC, Traes_5AL_D1807A4E0, Traes_5AL_E68C8B154, Traes_5AL_E8E736FD7, Traes_5AL_EDB46F27E,
Traes_5AL_FBD0DC4B3, Traes_5AS_0B1FD1E0F, Traes_5AS_189CB59D2, Traes_5AS_4C9772BC8, Traes_5AS_614A523CF, Traes_5AS_946254F01, Traes_5AS_A704361CF, Traes_5AS_A928BA201, Traes_5BL_003ADB279, Traes_5BL_031716E54, Traes_5BL_051E1F5B0, Traes_5BL_05936B1FB, Traes_5BL_0A3DAE33D, Traes_5BL_0C9E53191, Traes_5BL_0F1C254FD, Traes_5BL_10122018D, Traes_5BL_10BAF2535, Traes_5BL_10BAF25351, Traes_5BL_111F425F6, Traes_5BL_1292E81B3, Traes_5BL_1430C137A, Traes_5BL_1512240F3, Traes_5BL_151997828, Traes_5BL_16E46A346, Traes_5BL_177EB593A,
Traes_5BL_18D3F8F38, Traes_5BL_1A02F90D3, Traes_5BL_25770C66C, Traes_5BL_278904557, Traes_5BL_2911D4304, Traes_5BL_2917941A9, Traes_5BL_2B9193144, Traes_5BL_2C5D43B13, Traes_5BL_2D53A6625, Traes_5BL_2DDBAA0C2, Traes_5BL_2F730509F, Traes_5BL_30A121242, Traes_5BL_32050EC2C1, Traes_5BL_326F553F7, Traes_5BL_3A44A29D2, Traes_5BL_3B2B6C933, Traes_5BL_3BF83942C, Traes_5BL_3D2A3CDD6, Traes_5BL_3F1A389C5, Traes_5BL_40E54975A, Traes_5BL_44269969B, Traes_5BL_44C2AD0F2, Traes_5BL_4BD591B9A, Traes_5BL_4D1B3BAE9, Traes_5BL_4F4E0B862,
Traes_5BL_4FE938B74, Traes_5BL_50E6D0200, Traes_5BL_5391EC4A0, Traes_5BL_56FA033D5, Traes_5BL_579A6892D, Traes_5BL_58414B0B3, Traes_5BL_5937975F2, Traes_5BL_5CD01D22C, Traes_5BL_60921CDDB, Traes_5BL_66FC7FAF1, Traes_5BL_68452F90E, Traes_5BL_6864EDA59, Traes_5BL_686C04088, Traes_5BL_693E27C66, Traes_5BL_69AC73C49, Traes_5BL_6AE75A1FF, Traes_5BL_6B0820536, Traes_5BL_6E7A255A7, Traes_5BL_70D2485B2, Traes_5BL_775E720CC, Traes_5BL_78E68B108, Traes_5BL_791CEA221, Traes_5BL_7E70523B6, Traes_5BL_7E8BF5364, Traes_5BL_7ED4A6BE9,
Traes_5BL_7FB30012A, Traes_5BL_7FB8945A4, Traes_5BL_84DD81079, Traes_5BL_85B99B26B, Traes_5BL_85E599AA7, Traes_5BL_87E53DDDB, Traes_5BL_88B51484A, Traes_5BL_89C8171B6, Traes_5BL_89C8171B61, Traes_5BL_8B97FFA65, Traes_5BL_8D94E5FFD, Traes_5BL_8FA33903E, Traes_5BL_918FE261E, Traes_5BL_91A57CFD8, Traes_5BL_91AB4844C, Traes_5BL_91F474465, Traes_5BL_94BDB613C, Traes_5BL_98A6A7CC2, Traes_5BL_9CC98DD38, Traes_5BL_9D08684D4, Traes_5BL_9D3756802, Traes_5BL_9EDCFE72A, Traes_5BL_A3D4BC46F, Traes_5BL_A8B4F5EC6, Traes_5BL_AAC9C7238,
Traes_5BL_AFB478008, Traes_5BL_B007160F8, Traes_5BL_B3E5A2386, Traes_5BL_B435EDEF4, Traes_5BL_B4E4DBF4A, Traes_5BL_B5664D3E9, Traes_5BL_B8A381B43, Traes_5BL_BC17E1F6F, Traes_5BL_BCA9D4B2F, Traes_5BL_BD3EBE983, Traes_5BL_BE8F54AAA1, Traes_5BL_C385B6ACE, Traes_5BL_C3C55741F, Traes_5BL_C3DA62711, Traes_5BL_C57898165, Traes_5BL_C66D2A645, Traes_5BL_C8BEC527F, Traes_5BL_CA658EEEF, Traes_5BL_CB26F3E25, Traes_5BL_CB673B549, Traes_5BL_CDD4F0256, Traes_5BL_CEA21A155, Traes_5BL_CEA9C7750, Traes_5BL_D011ADEC6, Traes_5BL_D64EE8FD3,
Traes_5BL_D7BE0A670, Traes_5BL_D85C0EF26, Traes_5BL_D87CA8EAF, Traes_5BL_D94E58EB5, Traes_5BL_D964C548E, Traes_5BL_DFF04AC3A, Traes_5BL_E1242566C, Traes_5BL_E491AA5F3, Traes_5BL_E6AA5D97A, Traes_5BL_EC7212901, Traes_5BL_EC9DBF9BA, Traes_5BL_EF1BD7E85, Traes_5BL_EF978CACB, Traes_5BL_F17060A6D, Traes_5BL_F4F2638AA, Traes_5BL_F573080E8, Traes_5BL_F5D379AFC, Traes_5BL_F66BDC15A, Traes_5BL_F6A4A672F, Traes_5BL_FE8F2FD481, Traes_5BS_03BBAB2C2, Traes_5BS_0740DBBB0, Traes_5BS_0CFE2E495, Traes_5BS_1D2221052, Traes_5BS_334BD1549,
Traes_5BS_36C5B305D, Traes_5BS_41909E9B6, Traes_5BS_497F3CA80, Traes_5BS_49D33A64D, Traes_5BS_69F251543, Traes_5BS_6A54156BB, Traes_5BS_7147F1AEC, Traes_5BS_735791EC5, Traes_5BS_7FCDB6383, Traes_5BS_804E3DD2A, Traes_5BS_8D619EADB, Traes_5BS_9A5DEAB72, Traes_5BS_9FE1E88B8, Traes_5BS_A651F57B9, Traes_5BS_ACAC43772, Traes_5BS_ADA76CE6E, Traes_5BS_B2CE7A3DE, Traes_5BS_B2CE7A3DE1, Traes_5BS_B2CE7A3DE2, Traes_5BS_BF3C2FF6B, Traes_5BS_C731E0F53, Traes_5BS_CBBE75D14, Traes_5BS_CC7406DFA, Traes_5BS_D8F4C91E8, Traes_5BS_DFEB85ADE,
Traes_5BS_EED958FCA, Traes_5BS_F08C1056A, Traes_5DL_014B8CF53, Traes_5DL_03A93B409, Traes_5DL_03B12E6F4, Traes_5DL_045B970AE, Traes_5DL_0485849B5, Traes_5DL_0CC37EAA3, Traes_5DL_0FE117A1A, Traes_5DL_111B3D6FF, Traes_5DL_1353B8A9D, Traes_5DL_172D87806, Traes_5DL_174AA1619, Traes_5DL_18AEB1016, Traes_5DL_18BCFCC9F, Traes_5DL_26434784A, Traes_5DL_2D658B603, Traes_5DL_2EECE45BB, Traes_5DL_33F0688DA, Traes_5DL_34C4CB69F, Traes_5DL_34DFCC9F1, Traes_5DL_36274FF93, Traes_5DL_3FFB49F69, Traes_5DL_445AA0C1B, Traes_5DL_469B4E877,
Traes_5DL_46A01A4E2, Traes_5DL_46D39C394, Traes_5DL_4C8A4AD20, Traes_5DL_4CB64DF82, Traes_5DL_50BA3A036, Traes_5DL_50CF460AF, Traes_5DL_533D65D81, Traes_5DL_545594993, Traes_5DL_598D3DC66, Traes_5DL_5B4B50E95, Traes_5DL_5CF11D5A7, Traes_5DL_640A0E637, Traes_5DL_66950E702, Traes_5DL_6E360A62C, Traes_5DL_6E3E13570, Traes_5DL_6EAA084AD, Traes_5DL_6FB7B7ECE, Traes_5DL_713BB9D8F, Traes_5DL_7222DCC39, Traes_5DL_742CCD4E0, Traes_5DL_7590229F9, Traes_5DL_764D7BD54, Traes_5DL_77859DB64, Traes_5DL_7AA7E1A49, Traes_5DL_7D04C8E67,
Traes_5DL_7D8BA6E4E, Traes_5DL_7D9899A98, Traes_5DL_7F3ABFDD6, Traes_5DL_83710E718, Traes_5DL_88C2F0D41, Traes_5DL_8B653AFEC, Traes_5DL_8BCE30A51, Traes_5DL_8D9F66356, Traes_5DL_8E2F3049B, Traes_5DL_92E9067DE, Traes_5DL_94FAF077C, Traes_5DL_9608198EC, Traes_5DL_96CF2E239, Traes_5DL_97A261A60, Traes_5DL_9A9DEA6BD, Traes_5DL_9BA15A970, Traes_5DL_9BFC56771, Traes_5DL_A09C33CE5, Traes_5DL_A447C5595, Traes_5DL_A95A73FFE, Traes_5DL_ACA3E155D, Traes_5DL_AF18B781D, Traes_5DL_B27B448B3, Traes_5DL_B409707A8, Traes_5DL_C3D0E3EFF,
Traes_5DL_C5780ABE7, Traes_5DL_CD5DF7225, Traes_5DL_D30112BA7, Traes_5DL_D3F3569E1, Traes_5DL_D5B319876, Traes_5DL_DB3E0F735, Traes_5DL_DCA3277AC, Traes_5DL_DD21FF614, Traes_5DL_DE5F260E1, Traes_5DL_E4168273F, Traes_5DL_E6020ED31, Traes_5DL_E627F905C, Traes_5DL_EA74A6BF3, Traes_5DL_ED6DA899B1, Traes_5DL_F13C5B5C6, Traes_5DS_0B77EA043, Traes_5DS_1343D5F09, Traes_5DS_2A4B9DE9C, Traes_5DS_2D7CED319, Traes_5DS_2D7CED3191, Traes_5DS_3FCCEBCEB, Traes_5DS_4315D19CE, Traes_5DS_4D49B4F9A, Traes_5DS_4F348B3E1, Traes_5DS_71311B3C4,
Traes_5DS_737779260, Traes_5DS_8C81EDC02, Traes_5DS_96398A8422, Traes_5DS_ABB2F8F31, Traes_5DS_CC88A09DA, Traes_5DS_DA324AE92, Traes_5DS_E601A5C57, Traes_5DS_E9687C24F, Traes_5DS_F2826F9C5, Traes_5DS_F4FF9BB2F, Traes_5DS_F52BF30AA, Traes_6AL_0444FD89D, Traes_6AL_094ED264A, Traes_6AL_0B079DF62, Traes_6AL_0B3170437, Traes_6AL_0DBCD91FC, Traes_6AL_10A3EF079, Traes_6AL_11FB779F0, Traes_6AL_1335D2988, Traes_6AL_147B3DC64, Traes_6AL_18EFECE1A, Traes_6AL_1CDD49ED5, Traes_6AL_22C47FA58, Traes_6AL_24DC6EE55, Traes_6AL_250912967,
Traes_6AL_25E0D628A, Traes_6AL_299517E0D, Traes_6AL_29B0A4DF2, Traes_6AL_2B4A305CD, Traes_6AL_2E2598E4F, Traes_6AL_31989CE3F, Traes_6AL_41323EB3D, Traes_6AL_44871230B, Traes_6AL_53EB949E3, Traes_6AL_5537AC81D, Traes_6AL_6007C29A2, Traes_6AL_6B7CBC837, Traes_6AL_763D3A3AD, Traes_6AL_799954AE6, Traes_6AL_80BA7FA66, Traes_6AL_835866EA9, Traes_6AL_86EE554C5, Traes_6AL_8C94AE87C, Traes_6AL_96EEAA1AD, Traes_6AL_9B9309796, Traes_6AL_9BF75CFC9, Traes_6AL_A76DBAFED, Traes_6AL_AC7635E23, Traes_6AL_B2890DCCD, Traes_6AL_B7979B4FC,
Traes_6AL_BA6465E82, Traes_6AL_BA6465E821, Traes_6AL_BA6465E822, Traes_6AL_BC7FB0A99, Traes_6AL_D11B1B132, Traes_6AL_D1F8AEED5, Traes_6AL_D4118DE08, Traes_6AL_D65636DBE, Traes_6AL_D85109FAA, Traes_6AL_D8A91F983, Traes_6AL_DC2A1F000, Traes_6AL_DD5A799ED, Traes_6AL_DF4ED162A, Traes_6AL_DF66C56B1, Traes_6AL_DFEC1189D, Traes_6AL_DFEC1189D1, Traes_6AL_E35C8085A, Traes_6AL_E35C8085A1, Traes_6AL_ECA73A524, Traes_6AL_F80E569D0, Traes_6AL_F88D04A4D, Traes_6AL_F996AECD9, Traes_6AL_FC103D957, Traes_6AL_FC4231BAF, Traes_6AL_FE6F64841,
Traes_6AS_07A9CA267, Traes_6AS_0C62233D6, Traes_6AS_0E1CF2A88, Traes_6AS_0E1CF2A881, Traes_6AS_1E3D8BB5A, Traes_6AS_1E6A90D78, Traes_6AS_2D2830CEC, Traes_6AS_3467F4867, Traes_6AS_3848A9A73, Traes_6AS_39A670AE6, Traes_6AS_3A51F1467, Traes_6AS_46D5BC324, Traes_6AS_4A7414EA9, Traes_6AS_4D94929DA, Traes_6AS_5536BF1A6, Traes_6AS_5896DC565, Traes_6AS_5C6CBFDEF, Traes_6AS_658FD4BB5, Traes_6AS_703E0C392, Traes_6AS_72D1A1EC7, Traes_6AS_75C642805, Traes_6AS_75C6428051, Traes_6AS_79C590688, Traes_6AS_7C2E44ED8, Traes_6AS_845A2FBF3,
Traes_6AS_9424F57DA, Traes_6AS_992ED2B28, Traes_6AS_A34A8593D, Traes_6AS_A9E51FA04, Traes_6AS_B0C8CD0E5, Traes_6AS_BAB9A28AB, Traes_6AS_BE4F761EB1, Traes_6AS_C6FA837C9, Traes_6AS_C80062CDC, Traes_6AS_D81ED78CF, Traes_6AS_DC8630FF3, Traes_6AS_DEDD8200D, Traes_6AS_E0A257EEA, Traes_6AS_E0D4EE42F, Traes_6AS_EBFB2D20D, Traes_6AS_EC7AABE49, Traes_6AS_EFA364140, Traes_6BL_19EA0C777, Traes_6BL_22DCB4C2A, Traes_6BL_37E1171A7, Traes_6BL_41FE810E6, Traes_6BL_448820806, Traes_6BL_47910149D, Traes_6BL_4B6AB09D3, Traes_6BL_55AF6CCDF,
Traes_6BL_5AADEF8D0, Traes_6BL_669A80EBF, Traes_6BL_711FBF650, Traes_6BL_7600B839F, Traes_6BL_7699EA124, Traes_6BL_7CBA6413B, Traes_6BL_860373667, Traes_6BL_8FD555C41, Traes_6BL_A169A3ECB, Traes_6BL_BADAFF4B3, Traes_6BL_CB82A5A65, Traes_6BL_CE5E65186, Traes_6BL_DDC511D8C, Traes_6BL_DF9519C97, Traes_6BL_E1FB99DBD, Traes_6BL_EF428EFF2, Traes_6BL_F099F6D30, Traes_6BL_F62A3D668, Traes_6BL_FAD2FD89C, Traes_6BS_07873D101, Traes_6BS_0A0D4935D, Traes_6BS_21E2E2F6A, Traes_6BS_302BCA824, Traes_6BS_5EFD2BB72, Traes_6BS_612E85484,
Traes_6BS_6154C52CE, Traes_6BS_733A3D6A2, Traes_6BS_7404F6F2D, Traes_6BS_7D6F346B3, Traes_6BS_807A77B87, Traes_6BS_851915C85, Traes_6BS_89BEE5440, Traes_6BS_8E4629F77, Traes_6BS_A9E399B0D, Traes_6BS_B0EF3618D, Traes_6BS_C238924B4, Traes_6BS_D2655D7AA, Traes_6BS_E0CB1E1A2, Traes_6BS_E15E34B4C, Traes_6BS_E2A9B8874, Traes_6DL_036A01718, Traes_6DL_0448BA566, Traes_6DL_05160A3F7, Traes_6DL_0F0EFA3CC, Traes_6DL_14AD5D141, Traes_6DL_16C1113EF, Traes_6DL_16C1113EF1, Traes_6DL_242DAAAF0, Traes_6DL_243C2FF0A, Traes_6DL_2811F0947,
Traes_6DL_2918A17AC, Traes_6DL_2B2072B70, Traes_6DL_2C3EC4BAB, Traes_6DL_2CA635009, Traes_6DL_33CEA818C, Traes_6DL_375A3838C, Traes_6DL_3BE47318E, Traes_6DL_410C5CD3B, Traes_6DL_463829B87, Traes_6DL_47AC09404, Traes_6DL_5616EFCDD, Traes_6DL_597CC218D, Traes_6DL_59ABDD919, Traes_6DL_5DE35B12C, Traes_6DL_609A01BD5, Traes_6DL_654FA62C2, Traes_6DL_6D9554B9C, Traes_6DL_722AA06AB, Traes_6DL_73BC6316F, Traes_6DL_743B2910D, Traes_6DL_75417C63D, Traes_6DL_7E9F8A3B5, Traes_6DL_806A04366, Traes_6DL_8348C51D7, Traes_6DL_845E13FA0,
Traes_6DL_85B22AED3, Traes_6DL_8AE832015, Traes_6DL_91B628FEA, Traes_6DL_925E38F65, Traes_6DL_92B3B176F, Traes_6DL_93E89D269, Traes_6DL_961C48C54, Traes_6DL_98F8D3629, Traes_6DL_A3DCB5C33, Traes_6DL_B41A1D69D, Traes_6DL_C27CEED76, Traes_6DL_C349A76E3, Traes_6DL_C44F19089, Traes_6DL_C5F05FFAD, Traes_6DL_CA62F9544, Traes_6DL_D04EECB36, Traes_6DL_D582C5427, Traes_6DL_E04FEA3C3, Traes_6DL_EE7033679, Traes_6DL_F4F20589A, Traes_6DL_F529E9C11, Traes_6DL_F5E8B1776, Traes_6DL_F97DA39AD, Traes_6DL_FC5CFB787, Traes_6DL_FD053E3A8,
Traes_6DS_00123F686, Traes_6DS_0344ECC33, Traes_6DS_046A9EC3D, Traes_6DS_10AF3149F, Traes_6DS_10AF3149F1, Traes_6DS_1CC1E2D05, Traes_6DS_2002521C8, Traes_6DS_228E120CD, Traes_6DS_27A873663, Traes_6DS_2DCB2162F, Traes_6DS_364056674, Traes_6DS_38F105C68, Traes_6DS_402EC38AD, Traes_6DS_456586ADD, Traes_6DS_474C54942, Traes_6DS_4B6FA4C1D, Traes_6DS_5E36DC72C, Traes_6DS_66382DCB4, Traes_6DS_66AB09630, Traes_6DS_722E95799, Traes_6DS_725915348, Traes_6DS_7469142ED, Traes_6DS_764EC2D49, Traes_6DS_780B49347, Traes_6DS_7CDC74412,
Traes_6DS_86273F96F, Traes_6DS_9CB9A1BCA, Traes_6DS_A80BF9FB0, Traes_6DS_AB7B103E6, Traes_6DS_B400C6D54, Traes_6DS_BAA70984F, Traes_6DS_BC25BBB52, Traes_6DS_BFC4E8660, Traes_6DS_C9398DB9C, Traes_6DS_CA4C01DEF, Traes_6DS_CE3DE16AC, Traes_6DS_D88092670, Traes_6DS_DF241FF21, Traes_6DS_F92B11C41, Traes_6DS_FD1F736CE, Traes_7AL_043F7AE3F, Traes_7AL_093A793A0, Traes_7AL_09B72F6C1, Traes_7AL_0DD4C9A6C, Traes_7AL_0E46197BE, Traes_7AL_16CAC66ED, Traes_7AL_2328547FB, Traes_7AL_28E45C82A, Traes_7AL_2B9600C96, Traes_7AL_2E6A52773,
Traes_7AL_304975395, Traes_7AL_3C02C0206, Traes_7AL_48CA12BCE, Traes_7AL_50EA0D765, Traes_7AL_65EAA4F5F, Traes_7AL_71D0C034F, Traes_7AL_7A2639A1B, Traes_7AL_9846B6074, Traes_7AL_9A816383E, Traes_7AL_9C253FEDC, Traes_7AL_9E242ADA4, Traes_7AL_A3515C101, Traes_7AL_A3E22A171, Traes_7AL_A7C5F0C23, Traes_7AL_A8808A85B, Traes_7AL_ADAC59D80, Traes_7AL_B05A9EE7C, Traes_7AL_BFFEC0955, Traes_7AL_C142F05C9, Traes_7AL_CA0186AF1, Traes_7AL_CDAF3A404, Traes_7AL_D0C09ACD0, Traes_7AL_D2BEFF1C9, Traes_7AL_DBAE4ADC7, Traes_7AL_EE4B3FBC7,
Traes_7AL_F9E72D016, Traes_7AL_FDF10C76E, Traes_7AS_012456226, Traes_7AS_029618A70, Traes_7AS_07948E1ED, Traes_7AS_083B62ECE, Traes_7AS_0A263DD1D, Traes_7AS_0BD9917AD, Traes_7AS_147156DB5, Traes_7AS_1885A6755, Traes_7AS_194E08043, Traes_7AS_1F85EE3BC, Traes_7AS_511FE48FE, Traes_7AS_587090D93, Traes_7AS_61CBE720C, Traes_7AS_7139B3F8E, Traes_7AS_775B9E96A, Traes_7AS_7CB882E81, Traes_7AS_848028906, Traes_7AS_8C2FDAA17, Traes_7AS_8D7DB1F64, Traes_7AS_8E0288B85, Traes_7AS_949015F98, Traes_7AS_988EC03B9, Traes_7AS_A02F44C03,
Traes_7AS_AC1EE309F, Traes_7AS_B26D9E2E0, Traes_7AS_B37B0C77F, Traes_7AS_C67EDE227, Traes_7AS_CBB1BD0C9, Traes_7AS_D137BB1F6, Traes_7AS_D3DD2F966, Traes_7AS_D4F03387A, Traes_7AS_D82535FA6, Traes_7AS_DA6BEA73D, Traes_7AS_E3CB2A81A, Traes_7AS_EBDD66E9A, Traes_7AS_F1E0EBF07, Traes_7AS_F25C21D35, Traes_7AS_FA853C6A2, Traes_7BL_087FEA614, Traes_7BL_10239607B, Traes_7BL_119F4C8C6, Traes_7BL_159B131E0, Traes_7BL_1C7504854, Traes_7BL_25AC7420A, Traes_7BL_29373F438, Traes_7BL_370EE6929, Traes_7BL_43C7643F71, Traes_7BL_466F701B8,
Traes_7BL_5AD965428, Traes_7BL_620930607, Traes_7BL_66478C383, Traes_7BL_68A2FCC1D, Traes_7BL_6C172D96D, Traes_7BL_71FFD7DB2, Traes_7BL_765BC558E, Traes_7BL_8AE24F1E7, Traes_7BL_8BBD91D80, Traes_7BL_90FF14B1D, Traes_7BL_A002364C5, Traes_7BL_AA562EBB5, Traes_7BL_B0E9E0CED, Traes_7BL_B6BD8BFBA, Traes_7BL_BE813A291, Traes_7BL_CE2BE6449, Traes_7BL_DD1078ECB, Traes_7BL_E0DACEF5E, Traes_7BL_E95737691, Traes_7BL_F8B16551E, Traes_7BL_FE64A353D, Traes_7BS_22405E871, Traes_7BS_2CAF57700, Traes_7BS_34AE1DE4B, Traes_7BS_593B01A68,
Traes_7BS_5F7122EF8, Traes_7BS_81AD0B25D, Traes_7BS_8CFF07D9F, Traes_7BS_8FEE1B12F, Traes_7BS_931CA4C50, Traes_7BS_B11EC4AC0, Traes_7BS_BCFD2D21A, Traes_7BS_C79245D7D, Traes_7BS_D95A42867, Traes_7BS_F71586326, Traes_7BS_F724CA781, Traes_7DL_015FBEE0C, Traes_7DL_02E7F7D6A, Traes_7DL_1150DF5EF, Traes_7DL_12C61FC2D, Traes_7DL_163B51EB0, Traes_7DL_169CD87B0, Traes_7DL_1A1F17F97, Traes_7DL_1F6591D75, Traes_7DL_212DC5147, Traes_7DL_2357EDD69, Traes_7DL_2C9925B25, Traes_7DL_2DE9D2B041, Traes_7DL_32AC0405A, Traes_7DL_365ECF19A,
Traes_7DL_36BC42B1F, Traes_7DL_37135CE6E, Traes_7DL_3DA6AF6D7, Traes_7DL_42297E204, Traes_7DL_460D33AEA, Traes_7DL_48DC7A61A, Traes_7DL_5414349CB, Traes_7DL_5812FED4E, Traes_7DL_5C1F71DDA, Traes_7DL_63530C8FA, Traes_7DL_67AB0F62C, Traes_7DL_686855EB9, Traes_7DL_7475BCD31, Traes_7DL_775CC778D, Traes_7DL_78824DEBA1, Traes_7DL_79127DD28, Traes_7DL_79901DD2B, Traes_7DL_7AB1032F2, Traes_7DL_7BB4DFB69, Traes_7DL_7CFFA7CBA, Traes_7DL_9019A28FC, Traes_7DL_918DFB3DE, Traes_7DL_91E866850, Traes_7DL_929BEA59C, Traes_7DL_962F7E6D1,
Traes_7DL_99DA83751, Traes_7DL_9A558BB33, Traes_7DL_9ABA9B41B, Traes_7DL_A61AF7500, Traes_7DL_AD2356120, Traes_7DL_ADFD943D7, Traes_7DL_B3A16E331, Traes_7DL_B6A422045, Traes_7DL_B6B95FA82, Traes_7DL_B6B9EDB0B, Traes_7DL_BF0FB78FF, Traes_7DL_C124A8690, Traes_7DL_C142D2AD7, Traes_7DL_C39B4A1C4, Traes_7DL_C96BF6616, Traes_7DL_C9D7F464E, Traes_7DL_C9D7F464E1, Traes_7DL_D65B7D0F0, Traes_7DL_D9741D88D, Traes_7DL_DB6471BF0, Traes_7DL_DCBF1C196, Traes_7DL_DF61CFE66, Traes_7DL_E14B4063D, Traes_7DL_E241595E5, Traes_7DL_E497D185D,
Traes_7DL_E638906EF, Traes_7DL_EA4E031BE, Traes_7DL_EF6AA8F4A, Traes_7DL_F036E5075, Traes_7DL_F28512896, Traes_7DL_F8B8223B6, Traes_7DL_F991E9846, Traes_7DS_016F8E2EA, Traes_7DS_0536E73E5, Traes_7DS_0C16B253B, Traes_7DS_0F72B2860, Traes_7DS_32930B19A, Traes_7DS_359D0C1FB, Traes_7DS_40644CC30, Traes_7DS_48B1388C5, Traes_7DS_5047C0909, Traes_7DS_50D8E94F3, Traes_7DS_5325A06A9, Traes_7DS_5325A06A91, Traes_7DS_55D605D7A, Traes_7DS_6233E5A7D, Traes_7DS_772C731EB, Traes_7DS_7BDA0EDD6, Traes_7DS_7D0072395, Traes_7DS_84FBAFD3D,
Traes_7DS_8561F9C76, Traes_7DS_86E0BBC6D, Traes_7DS_88A172ADB, Traes_7DS_8A1AE30F7, Traes_7DS_971969F5A, Traes_7DS_9935B942D, Traes_7DS_9D77532EB1, Traes_7DS_A46400676, Traes_7DS_CA6B7FD1A, Traes_7DS_D01D2D541, Traes_7DS_DC3028E0C, Traes_7DS_EAE15169D, Traes_7DS_EDF8525AA, Traes_7DS_F2E677A91, Traes_7DS_F39A5C793, Traes_7DS_FB04B88AC, Traes_7DS_FFE9ACDAB

Regulon: Traes_2BS_F1B450FA4 targets
